Organism: Robertmurraya kyonggiensis. Proteins placed by automatic annotation (unreviewed entries).

Sub-pathway: phenylpyruvate from prephenate
Step 1 of 1: prephenate dehydratase (EC 4.2.1.51). Genes: pheA (FA727_11195, A0A4V5P228)
  prephenate + H(+) = 3-phenylpyruvate + CO2 + H2O [RHEA:21648]

Pathway: L-phenylalanine biosynthesis (amino-acid biosynthesis) in Robertmurraya kyonggiensis.
